Organism: Asparagus officinalis
Source: MapMan bin assignment (PLAZA 5.0)

MRNA polyadenylation (52):
evm.TU.AsparagusV1_01.2704.V1.1 evm.TU.AsparagusV1_01.2711.V1.1 evm.TU.AsparagusV1_01.2835.V1.1 evm.TU.AsparagusV1_02.696.V1.1 evm.TU.AsparagusV1_02.919.V1.1 evm.TU.AsparagusV1_03.1985.V1.1 evm.TU.AsparagusV1_03.2346.V1.1 evm.TU.AsparagusV1_03.2367.V1.1 evm.TU.AsparagusV1_03.289.V1.1 evm.TU.AsparagusV1_04.1052.V1.1 evm.TU.AsparagusV1_04.1125.V1.1 evm.TU.AsparagusV1_04.1144.V1.1 evm.TU.AsparagusV1_04.3136.V1.1 evm.TU.AsparagusV1_04.619.V1.1 evm.TU.AsparagusV1_04.887.V1.1 evm.TU.AsparagusV1_05.101.V1.1 evm.TU.AsparagusV1_05.1325.V1.1 evm.TU.AsparagusV1_05.1718.V1.1 evm.TU.AsparagusV1_05.202.V1.1 evm.TU.AsparagusV1_05.2677.V1.1 evm.TU.AsparagusV1_05.365.V1.1 evm.TU.AsparagusV1_05.366.V1.1 evm.TU.AsparagusV1_05.77.V1.1 evm.TU.AsparagusV1_06.1028.V1.1 evm.TU.AsparagusV1_06.13.V1.1
evm.TU.AsparagusV1_06.1393.V1.1 evm.TU.AsparagusV1_06.1972.V1.1 evm.TU.AsparagusV1_06.215.V1.1 evm.TU.AsparagusV1_06.830.V1.1 evm.TU.AsparagusV1_07.1006.V1.1 evm.TU.AsparagusV1_07.1173.V1.1 evm.TU.AsparagusV1_07.1968.V1.1 evm.TU.AsparagusV1_07.2112.V1.1 evm.TU.AsparagusV1_07.2173.V1.1 evm.TU.AsparagusV1_07.237.V1.1 evm.TU.AsparagusV1_07.2597.V1.1 evm.TU.AsparagusV1_07.462.V1.1 evm.TU.AsparagusV1_07.463.V1.1 evm.TU.AsparagusV1_08.1725.V1.1 evm.TU.AsparagusV1_08.2959.V1.1 evm.TU.AsparagusV1_08.31.V1.1 evm.TU.AsparagusV1_08.3385.V1.1 evm.TU.AsparagusV1_08.362.V1.1 evm.TU.AsparagusV1_09.1144.V1.1 evm.TU.AsparagusV1_09.1173.V1.1 evm.TU.AsparagusV1_09.752.V1.1 evm.TU.AsparagusV1_10.42.V1.1 evm.TU.AsparagusV1_10.775.V1.1 evm.TU.AsparagusV1_Unassigned.292.V1.1 evm.TU.AsparagusV1_Unassigned.951.V1.1
evm.TU.AsparagusV1_Unassigned.953.V1.1 evm.TU.AsparagusV1_Unassigned.992.V1.1

SnRNA maturation (7):
evm.TU.AsparagusV1_02.728.V1.1, evm.TU.AsparagusV1_05.395.V1.1, evm.TU.AsparagusV1_05.69.V1.1, evm.TU.AsparagusV1_08.561.V1.1, evm.TU.AsparagusV1_09.1319.V1.1, evm.TU.AsparagusV1_09.1322.V1.1, evm.TU.AsparagusV1_10.42.V1.1

MapMan bin: RNA processing > RNA 3'-end processing
Identifier: 16.3
Parent bin: RNA processing
Child terms with annotated genes: RNA processing > RNA 3'-end processing > mRNA polyadenylation (52); RNA processing > RNA 3'-end processing > snRNA maturation (7)
